Valine, leucine and isoleucine biosynthesis - Aeromicrobium duanguangcaii
KEGG pathway adb00290
Organism: Aeromicrobium duanguangcaii (Prokaryotes > Bacteria > Actinomycetota > Aeromicrobium)
The steps and any description are KEGG's general ones. This genome's genes are matched to them by orthology.
Only part of this genome's gene assignments is listed here.
Class: Metabolism > Amino acid metabolism

Valine/isoleucine biosynthesis, pyruvate => valine / 2-oxobutanoate => isoleucine (module M00019, complete in this genome):
(1) Pyruvate => (S)-2-Acetolactate. (S)-2-Acetolactate + CO2 <=> 2 Pyruvate (R00226, EC 2.2.1.6). Catalysed by acetolactate synthase I/III small subunit: ilvN (NP095_10190).
(2) (S)-2-Acetolactate <=> 3-Hydroxy-3-methyl-2-oxobutanoic acid (R05071, EC 1.1.1.86). Catalysed by ketol-acid reductoisomerase: ilvC (NP095_10185).
(3) 3-Hydroxy-3-methyl-2-oxobutanoic acid <=> (R)-2,3-Dihydroxy-3-methylbutanoate. (R)-2,3-Dihydroxy-3-methylbutanoate + NADP+ <=> 3-Hydroxy-3-methyl-2-oxobutanoic acid + NADPH + H+ (R04440, EC 1.1.1.86). Catalysed by ketol-acid reductoisomerase: ilvC.
* Alternative to steps 2-3: (S)-2-Acetolactate => (R)-2,3-Dihydroxy-3-methylbutanoate. (R)-2,3-Dihydroxy-3-methylbutanoate + NADP+ <=> (S)-2-Acetolactate + NADPH + H+ (R04439, EC 1.1.1.86). Catalysed by ketol-acid reductoisomerase: ilvC.
(4) (R)-2,3-Dihydroxy-3-methylbutanoate => 3-Methyl-2-oxobutanoic acid. (R)-2,3-Dihydroxy-3-methylbutanoate <=> 3-Methyl-2-oxobutanoic acid + H2O (R04441, EC 4.2.1.9). Catalysed by dihydroxy-acid dehydratase: ilvD (NP095_10215).
(5) 3-Methyl-2-oxobutanoic acid => L-Valine. L-Valine + 2-Oxoglutarate <=> 3-Methyl-2-oxobutanoic acid + L-Glutamate (R01214, EC 2.6.1.42). Catalysed by branched-chain amino acid aminotransferase: NP095_06565.
(6) New starting compound: 2-Oxobutanoate => (S)-2-Aceto-2-hydroxybutanoate. Pyruvate + 2-Oxobutanoate <=> (S)-2-Aceto-2-hydroxybutanoate + CO2 (R08648, EC 2.2.1.6). Catalysed by acetolactate synthase I/III small subunit: ilvN.
(7) (S)-2-Aceto-2-hydroxybutanoate <=> (R)-3-Hydroxy-3-methyl-2-oxopentanoate (R05069, EC 1.1.1.86). Catalysed by ketol-acid reductoisomerase: ilvC.
(8) (R)-3-Hydroxy-3-methyl-2-oxopentanoate <=> (R)-2,3-Dihydroxy-3-methylpentanoate. (R)-2,3-Dihydroxy-3-methylpentanoate + NADP+ <=> (R)-3-Hydroxy-3-methyl-2-oxopentanoate + NADPH + H+ (R05068, EC 1.1.1.86). Catalysed by ketol-acid reductoisomerase: ilvC.
(9) (R)-2,3-Dihydroxy-3-methylpentanoate => (S)-3-Methyl-2-oxopentanoic acid. (R)-2,3-Dihydroxy-3-methylpentanoate <=> (S)-3-Methyl-2-oxopentanoic acid + H2O (R05070, EC 4.2.1.9). Catalysed by dihydroxy-acid dehydratase: ilvD.
(10) (S)-3-Methyl-2-oxopentanoic acid => L-Isoleucine. L-Isoleucine + 2-Oxoglutarate <=> (S)-3-Methyl-2-oxopentanoic acid + L-Glutamate (R02199, EC 2.6.1.42). Catalysed by branched-chain amino acid aminotransferase: NP095_06565.

Leucine biosynthesis, 2-oxoisovalerate => 2-oxoisocaproate (module M00432, complete in this genome):
(1) 3-Methyl-2-oxobutanoic acid + Acetyl-CoA => alpha-Isopropylmalate. alpha-Isopropylmalate + CoA <=> Acetyl-CoA + 3-Methyl-2-oxobutanoic acid + H2O (R01213, EC 2.3.3.13). Catalysed by 2-isopropylmalate synthase: leuA (NP095_05000), cimA (NP095_07460).
(2) alpha-Isopropylmalate <=> (2R,3S)-3-Isopropylmalate. alpha-Isopropylmalate <=> 2-Isopropylmaleate + H2O (R03968, EC 4.2.1.33). Catalysed by 3-isopropylmalate/(R)-2-methylmalate dehydratase large subunit: leuC (NP095_05160); 3-isopropylmalate/(R)-2-methylmalate dehydratase small subunit: leuD (NP095_05165). Then: (2R,3S)-3-Isopropylmalate <=> 2-Isopropylmaleate + H2O (R04001, EC 4.2.1.33). Catalysed by 3-isopropylmalate/(R)-2-methylmalate dehydratase large subunit: leuC; 3-isopropylmalate/(R)-2-methylmalate dehydratase small subunit: leuD.
(3) (2R,3S)-3-Isopropylmalate => 4-Methyl-2-oxopentanoate. Reaction R04426 then R01652.

Further reactions:
* L-Threonine => 2-Oxobutanoate. L-Threonine <=> 2-Oxobutanoate + Ammonia (R00996, EC 4.3.1.19). Catalysed by threonine dehydratase: ilvA (NP095_03370).
* (R)-2-Methylmalate => 2-Methylmaleate. (R)-2-Methylmalate <=> 2-Methylmaleate + H2O (R03896, EC 4.2.1.35). Catalysed by 3-isopropylmalate/(R)-2-methylmalate dehydratase large subunit: leuC; 3-isopropylmalate/(R)-2-methylmalate dehydratase small subunit: leuD.
* 2-Methylmaleate => D-erythro-3-Methylmalate. 2-Methylmaleate + H2O <=> D-erythro-3-Methylmalate (R03898, EC 4.2.1.35). Catalysed by 3-isopropylmalate/(R)-2-methylmalate dehydratase large subunit: leuC; 3-isopropylmalate/(R)-2-methylmalate dehydratase small subunit: leuD.
* L-Leucine <=> 4-Methyl-2-oxopentanoate. L-Leucine + 2-Oxoglutarate <=> 4-Methyl-2-oxopentanoate + L-Glutamate (R01090, EC 2.6.1.42). Catalysed by branched-chain amino acid aminotransferase: NP095_06565.

Modules complete in this genome:
* Valine/isoleucine biosynthesis, pyruvate => valine / 2-oxobutanoate => isoleucine (M00019)
* Isoleucine biosynthesis, threonine => 2-oxobutanoate => isoleucine (M00570)
* Leucine biosynthesis, 2-oxoisovalerate => 2-oxoisocaproate (M00432)
